A KEGG organism pathway
Organism: Candidatus Izimoplasma sp. HR1 (Prokaryotes > Bacteria > Mycoplasmatota > Izemoplasma)
The steps and any description are KEGG's general ones. This genome's genes are matched to them by orthology.

Reactions:
1-Acyl-sn-glycerol 3-phosphate => Phosphatidate. Phosphatidate + CoA <=> 1-Acyl-sn-glycerol 3-phosphate + Acyl-CoA (R02241, EC 2.3.1.51). Catalysed by 1-acyl-sn-glycerol-3-phosphate acyltransferase: plsC_1 (KQ51_01283), plsC_2 (KQ51_01612).
Glycerol => sn-Glycerol 3-phosphate. ATP + Glycerol <=> ADP + sn-Glycerol 3-phosphate (R00847, EC 2.7.1.30). Catalysed by glycerol kinase: glpK (KQ51_01276).
Acyl phosphate + sn-Glycerol 3-phosphate => 1-Acyl-sn-glycerol 3-phosphate. Acyl phosphate + sn-Glycerol 3-phosphate <=> 1-Acyl-sn-glycerol 3-phosphate + Orthophosphate (R12241, EC 2.3.1.275). Catalysed by acyl phosphate:glycerol-3-phosphate acyltransferase: plsY_1 (KQ51_00200), plsY_2 (KQ51_01138).
Diglucosyldiacylglycerol => Glycerophosphoglycoglycerolipid. Phosphatidylglycerol + Diglucosyldiacylglycerol <=> 1,2-Diacyl-sn-glycerol + Glycerophosphoglycoglycerolipid (R05081, EC 2.7.8.20). Catalysed by lipoteichoic acid synthase: ltaS2 (KQ51_01404).
1,2-Diacyl-sn-glycerol => 1,2-Diacyl-3-alpha-D-glucosyl-sn-glycerol. UDP-glucose + 1,2-Diacyl-sn-glycerol <=> UDP + 1,2-Diacyl-3-alpha-D-glucosyl-sn-glycerol (R10850, EC 2.4.1.337). Catalysed by 1,2-diacylglycerol 3-alpha-glucosyltransferase: mgs (KQ51_00541).
alpha-Kojibiosyldiacylglycerol => Glycerophosphoglycoglycerolipid. Phosphatidylglycerol + alpha-Kojibiosyldiacylglycerol <=> 1,2-Diacyl-sn-glycerol + Glycerophosphoglycoglycerolipid (R10849, EC 2.7.8.20). Catalysed by lipoteichoic acid synthase: ltaS2.
D-Glyceraldehyde <=> D-Glycerate. D-Glyceraldehyde + NAD+ + H2O <=> D-Glycerate + NADH + H+ (R01752, EC 1.2.1.3). Catalysed by aldehyde dehydrogenase (NAD+): alkH (KQ51_01559).
Acyl-[acyl-carrier protein] => Acyl phosphate. Acyl-[acyl-carrier protein] + Orthophosphate <=> Acyl phosphate + Acyl-carrier protein (R12240, EC 2.3.1.274). Catalysed by phosphate acyltransferase: plsX (KQ51_01691).

This pathway is Glycerolipid metabolism - Candidatus Izimoplasma sp. HR1.
KEGG pathway mbj00561
Class: Metabolism > Lipid metabolism
